MapMan bin: Protein translocation > nucleus > nucleocytoplasmic transport > nuclear pore complex (NPC) > cytoplasmic filaments > nucleoporin (CG1)
Species: Lactuca sativa
Database: MapMan bin assignment (PLAZA 5.0)
Identifier: 23.5.1.1.7.2
Parent bin: Protein translocation > nucleus > nucleocytoplasmic transport > nuclear pore complex (NPC) > cytoplasmic filaments

Genes assigned to this bin (1):
- Lsat_1_v5_gn_5_80700
